Ubiquinone biosynthesis in Rhodovulum bhavnagarense

Class: Cofactor biosynthesis. Proteins placed by automatic annotation (unreviewed entries).

Member: 4-hydroxybenzoate polyprenyltransferase (EC 2.5.1.39). Genes: ubiA (EV663_101112, A0A4R2RGN4)
  all-trans-octaprenyl diphosphate + 4-hydroxybenzoate = 4-hydroxy-3-(all-trans-octaprenyl)benzoate + diphosphate [RHEA:27782]
Member: 2-methoxy-6-polyprenyl-1,4-benzoquinol methylase (EC 2.1.1.201); demethylmenaquinone methyltransferase (EC 2.1.1.163). Genes: ubiE (EV663_106153, A0A4R2RPT6)
  a 2-methoxy-6-(all-trans-polyprenyl)benzene-1,4-diol + S-adenosyl-L-methionine = a 5-methoxy-2-methyl-3-(all-trans-polyprenyl)benzene-1,4-diol + S-adenosyl-L-homocysteine + H(+) [RHEA:28286]
  a 2-demethylmenaquinol + S-adenosyl-L-methionine = a menaquinol + S-adenosyl-L-homocysteine + H(+) [RHEA:42640]
Member: 3-demethylubiquinol 3-O-methyltransferase (EC 2.1.1.64); 2-polyprenyl-6-hydroxyphenol methylase (EC 2.1.1.222). Genes: ubiG (EV663_10643, A0A4V2SW83)
  a 3-demethylubiquinol + S-adenosyl-L-methionine = a ubiquinol + S-adenosyl-L-homocysteine + H(+) [RHEA:44380]
  a 3-(all-trans-polyprenyl)benzene-1,2-diol + S-adenosyl-L-methionine = a 2-methoxy-6-(all-trans-polyprenyl)phenol + S-adenosyl-L-homocysteine + H(+) [RHEA:31411]
Other members. Genes: EV663_106152 (A0A4R2RF23), ubiU (EV663_101174, A0A4R2RJ72), EV663_10452 (A0A4R2RP55), ubiV (EV663_101175, A0A4R2RUV0), EV663_10864 (A0A4V2SW66)
